1,4-dihydroxy-2-naphthoate biosynthesis in Nonlabens tegetincola

Class: Quinol/quinone metabolism. Proteins placed by automatic annotation (unreviewed entries).

Sub-pathway: 1,4-dihydroxy-2-naphthoate from chorismate
Step 2 of 7: 2-succinyl-5-enolpyruvyl-6-hydroxy-3-cyclohexene-1-carboxylic-acid synthase (EC 2.2.1.9). Genes: menD (JCM19294_190, A0A090Q3J2)
  isochorismate + 2-oxoglutarate + H(+) = 5-enolpyruvoyl-6-hydroxy-2-succinyl-cyclohex-3-ene-1-carboxylate + CO2 [RHEA:25593]
